MapMan bin: Phytohormone action > abscisic acid > biosynthesis > xanthoxin oxidase (ABA2)
Species: Durio zibethinus
Database: MapMan bin assignment (PLAZA 5.0)
Identifier: 11.1.1.5
Parent bin: Phytohormone action > abscisic acid > biosynthesis

Genes assigned to this bin (2):
- Duzib114G0745
- Duzib128G0066
